O-Antigen nucleotide sugar biosynthesis - Olsenella uli
KEGG pathway ols00541
Organism: Olsenella uli (Prokaryotes > Bacteria > Actinomycetota > Olsenella)
Derived from the reference map by orthology, which does not show that the pathway is active here.
Class: Metabolism > Glycan biosynthesis and metabolism

## dTDP-L-Rha biosynthesis, Glc-1P => dTDP-L-Rha (module M00793, complete in this genome)
1) D-Glucose 1-phosphate => dTDP-glucose. dTTP + D-Glucose 1-phosphate <=> Diphosphate + dTDP-glucose (R02328, EC 2.7.7.24). Catalysed by glucose-1-phosphate thymidylyltransferase: Olsu_0598.
2) dTDP-glucose => dTDP-4-oxo-6-deoxy-D-glucose. dTDP-glucose <=> dTDP-4-oxo-6-deoxy-D-glucose + H2O (R06513, EC 4.2.1.46). Catalysed by dTDP-glucose 4,6-dehydratase: Olsu_0599.
3) dTDP-4-oxo-6-deoxy-D-glucose <=> dTDP-4-dehydro-beta-L-rhamnose (R06514, EC 5.1.3.13). Catalysed by dTDP-4-dehydrorhamnose 3,5-epimerase/reductase: Olsu_0600.
4) dTDP-4-dehydro-beta-L-rhamnose => dTDP-L-rhamnose. dTDP-L-rhamnose + NADP+ <=> dTDP-4-dehydro-beta-L-rhamnose + NADPH + H+ (R02777, EC 1.1.1.133). Catalysed by dTDP-4-dehydrorhamnose 3,5-epimerase/reductase: Olsu_0600.

## Further reactions
- D-Glucose 1-phosphate <=> UDP-glucose. UTP + D-Glucose 1-phosphate <=> Diphosphate + UDP-glucose (R00289, EC 2.7.7.9). Catalysed by UTP--glucose-1-phosphate uridylyltransferase: Olsu_0142.
- N-Acetyl-alpha-D-glucosamine 1-phosphate => UDP-N-acetyl-alpha-D-glucosamine. UTP + N-Acetyl-alpha-D-glucosamine 1-phosphate <=> Diphosphate + UDP-N-acetyl-alpha-D-glucosamine (R00416, EC 2.7.7.23). Catalysed by bifunctional UDP-N-acetylglucosamine pyrophosphorylase / glucosamine-1-phosphate N-acetyltransferase: Olsu_1565.

## Other genes on the map
- Olsu_1561: UDP-galactose 4-epimerase [K01784; EC 5.1.3.2]
- Olsu_0828: UDP-galactopyranose mutase [K01854; EC 5.4.99.9]
- Olsu_0774: mannose-6-phosphate isomerase, type 1 [K01809; EC 5.3.1.8]

## Modules complete in this genome
- dTDP-L-Rha biosynthesis, Glc-1P => dTDP-L-Rha (M00793)
